phaeogem Ectocarpus subulatus: genome-scale metabolic model of Ectocarpus subulatus
A metabolic network built with AuReMe; subsystems are MetaCyc pathways.

The model has 2997 reactions, 3514 metabolites and 8880 genes. Metabolites by compartment: cytosol 3459, extracellular 55.

Subsystems (reactions, genes):
- Reactions with no subsystem: 1154, 6281
- palmitate biosynthesis II (type II fatty acid synthase): 31, 37
- PWY-8279: 28, 37
- tetradecanoate biosynthesis (mitochondria): 25, 29
- hydroxylated fatty acid biosynthesis (plants): 22, 21
- tRNA charging: 21, 144
- Ac/N-end rule pathway: 21, 29
- streptorubin B biosynthesis: 20, 27
- ultra-long-chain fatty acid biosynthesis: 20, 14
- mycolate biosynthesis: 19, 58
- protein N-glycosylation initial phase (eukaryotic): 16, 49
- very long chain fatty acid biosynthesis II: 16, 14
- heterolactic fermentation: 14, 96
- purine nucleobases degradation II (anaerobic): 14, 68
- tRNA methylation (yeast): 14, 22
- Arg/N-end rule pathway (eukaryotic): 14, 30
- oleate biosynthesis IV (anaerobic): 13, 7
- gluconeogenesis I: 12, 112
- Bifidobacterium shunt: 12, 93
- Calvin-Benson-Bassham cycle: 12, 123
- gluconeogenesis III: 12, 112
- octanoyl-[acyl-carrier protein] biosynthesis (mitochondria, yeast): 12, 27
- 2-methyl-branched fatty acid beta-oxidation: 12, 22
- formaldehyde assimilation III (dihydroxyacetone cycle): 11, 85
- plasmalogen biosynthesis I (aerobic): 11, 36
- glycolysis I (from glucose 6-phosphate): 11, 114
- glycolysis III (from glucose): 11, 104
- mixed acid fermentation: 11, 56
- phytosterol biosynthesis (plants): 10, 45
- glycolysis IV (plant cytosol): 10, 86
- folate transformations I: 10, 60
- Rubisco shunt: 10, 106
- glycolysis II (from fructose 6-phosphate): 10, 104
- C4 photosynthetic carbon assimilation cycle, PEPCK type: 10, 39
- superpathway of pyrimidine deoxyribonucleotides de novo biosynthesis (E. coli): 10, 93
- methylaspartate cycle: 10, 53
- 8-amino-7-oxononanoate biosynthesis I: 10, 11
- docosahexaenoate biosynthesis III (6-desaturase, mammals): 10, 36
- (4Z,7Z,10Z,13Z,16Z)-docosapentaenoate biosynthesis (6-desaturase): 10, 17
- C4 photosynthetic carbon assimilation cycle, NAD-ME type: 9, 43
- 24-epi-campesterol, fucosterol, and clionasterol biosynthesis (diatoms): 9, 45
- methylerythritol phosphate pathway II: 9, 53
- methylerythritol phosphate pathway I: 9, 53
- gluconeogenesis II (Methanobacterium thermoautotrophicum): 9, 89
- pyridoxal 5'-phosphate salvage II (plants): 9, 13
- folate transformations II: 9, 38
- L-arginine biosynthesis II (acetyl cycle): 9, 33
- pyrimidine deoxyribonucleotides de novo biosynthesis I: 9, 220
- flavin biosynthesis III (fungi): 9, 25
- flavin biosynthesis I (bacteria and plants): 9, 23
- palmitoleate biosynthesis I (from (5Z)-dodec-5-enoate): 9, 19
- inositol diphosphates biosynthesis: 8, 12
- TCA cycle III (animals): 8, 39
- N10-formyl-tetrahydrofolate biosynthesis: 8, 38
- (S)-lactate fermentation to propanoate, acetate and hydrogen: 8, 44
- 3-hydroxypropanoate/4-hydroxybutanate cycle: 8, 59
- L-arginine biosynthesis III (via N-acetyl-L-citrulline): 8, 30
- L-citrulline biosynthesis: 8, 16
- pyrimidine deoxyribonucleotides biosynthesis from CTP: 8, 209
- pyrimidine deoxyribonucleotides de novo biosynthesis III: 8, 217
- phytate degradation II: 8, 4
- mevalonate pathway I: 7, 32
- isoprene biosynthesis II (engineered): 7, 32
- anaerobic energy metabolism (invertebrates, mitochondrial): 7, 50
- cholesterol biosynthesis II (via 24,25-dihydrolanosterol): 7, 40
- cholesterol biosynthesis (plants, early side-chain reductase): 7, 42
- formaldehyde assimilation II (assimilatory RuMP Cycle): 7, 41
- TCA cycle I (prokaryotic): 7, 39
- TCA cycle II (plants and fungi): 7, 39
- superpathway of glucose and xylose degradation: 7, 69
- formaldehyde assimilation I (serine pathway): 7, 53
- Entner-Doudoroff pathway I: 7, 65
- fatty acid beta-oxidation I: 7, 45
- adenosine nucleotides degradation I: 7, 32
- L-lysine biosynthesis I: 7, 52
- L-lysine biosynthesis VI: 7, 52
- reductive TCA cycle I: 7, 46
- L-histidine biosynthesis: 7, 14
- ceramide and sphingolipid recycling and degradation (yeast): 7, 19
- UTP and CTP dephosphorylation I: 7, 162
- flavin biosynthesis II (archaea): 7, 20
- photorespiration: 7, 41
- pheomelanin biosynthesis: 7, 51
- serotonin degradation: 7, 34
- cholesterol biosynthesis (diatoms): 7, 42
- protein ubiquitination: 7, 339
- C20 prostanoid biosynthesis: 6, 14
- mevalonate pathway IV (archaea): 6, 26
- mevalonate pathway II (archaea): 6, 26
- 1,3-propanediol biosynthesis (engineered): 6, 57
- L-valine degradation I: 6, 34
- pentose phosphate pathway (non-oxidative branch) II: 6, 30
- heparan sulfate biosynthesis: 6, 38
- ABH and Lewis epitopes biosynthesis from type 1 precursor disaccharide: 6, 3
- 2-carboxy-1,4-naphthoquinol biosynthesis: 6, 6
- L-leucine degradation I: 6, 26
- TCA cycle VIII (Chlamydia): 6, 42
- glycerol degradation to butanol: 6, 62
- glycolysis V (Pyrococcus): 6, 67
- tRNA processing: 6, 19
- 3-phosphoinositide degradation: 6, 28
- anaerobic energy metabolism (invertebrates, cytosol): 6, 28
- reductive glycine pathway of autotrophic CO2 fixation: 6, 16
- L-isoleucine biosynthesis I (from threonine): 6, 35
- oleate beta-oxidation: 6, 26
- L-Ndelta-acetylornithine biosynthesis: 6, 9
- L-lysine biosynthesis II: 6, 50
- L-lysine biosynthesis III: 6, 49
- UMP biosynthesis I: 6, 23
- 3-hydroxypropanoate cycle: 6, 41
- pyrimidine deoxyribonucleotides de novo biosynthesis IV: 6, 193
- TCA cycle IV (2-oxoglutarate decarboxylase): 6, 40
- TCA cycle V (2-oxoglutarate synthase): 6, 38
- L-glutamine biosynthesis III: 6, 14
- diacylglycerol and triacylglycerol biosynthesis: 6, 332
- stachyose degradation: 6, 29
- starch biosynthesis: 6, 35
- tetrapyrrole biosynthesis I (from glutamate): 6, 29
- NAD de novo biosynthesis I (from aspartate): 6, 17
- NAD de novo biosynthesis IV (anaerobic): 6, 17
- pyridine nucleotide cycling (plants): 6, 27
- thiamine salvage IV (yeast): 6, 8
- pyridoxal 5'-phosphate salvage I: 6, 12
- 3,8-divinyl-chlorophyllide a biosynthesis III (aerobic, light independent): 6, 125
- 3,8-divinyl-chlorophyllide a biosynthesis I (aerobic, light-dependent): 6, 54
- molybdopterin biosynthesis: 6, 16
- 8-oxo-(d)GTP detoxification II: 6, 10
- cholesterol biosynthesis (algae, late side-chain reductase): 6, 41
- icosapentaenoate biosynthesis V (8-desaturase, lower eukaryotes): 6, 17
- arachidonate biosynthesis IV (8-detaturase, lower eukaryotes): 6, 18
- stearate biosynthesis II (bacteria and plants): 6, 23
- 3-phosphoinositide biosynthesis: 5, 81
- L-isoleucine degradation I: 5, 16
- mevalonate pathway III (archaea): 5, 25
- phosphatidate biosynthesis (yeast): 5, 315
- procollagen hydroxylation and glycosylation: 5, 26
- pentose phosphate pathway (non-oxidative branch): 5, 17
- arsenic detoxification (mammals): 5, 0
- peptidoglycan recycling I: 5, 25
- cis-vaccenate biosynthesis: 5, 19
- complex N-linked glycan biosynthesis (vertebrates): 5, 41
- galactolipid biosynthesis I: 5, 19
- chorismate biosynthesis from 3-dehydroquinate: 5, 10
- 1D-myo-inositol hexakisphosphate biosynthesis II (mammalian): 5, 37
- 1D-myo-inositol hexakisphosphate biosynthesis I (from Ins(1,4,5)P3): 5, 27
- 1D-myo-inositol hexakisphosphate biosynthesis V (from Ins(1,3,4)P3): 5, 33
- ethylene biosynthesis V (engineered): 5, 31
- Entner-Doudoroff pathway III (semi-phosphorylative): 5, 36
- 1-butanol autotrophic biosynthesis (engineered): 5, 53
- sphingolipid biosynthesis (yeast): 5, 5
- sphingolipid biosynthesis (plants): 5, 8
- fatty acid elongation -- saturated: 5, 24
- phospholipases: 5, 58
- vitamin E biosynthesis (tocopherols): 5, 7
- purine nucleobases degradation I (anaerobic): 5, 33
- 5-oxo-L-proline metabolism: 5, 16
- L-ornithine biosynthesis I: 5, 17
- fatty acid beta-oxidation VI (peroxisome): 5, 45
- fatty acid beta-oxidation II (peroxisome): 5, 45
- inosine-5'-phosphate biosynthesis II: 5, 9
- 5-aminoimidazole ribonucleotide biosynthesis I: 5, 28
- mitochondrial NADPH production (yeast): 5, 79
- glycogen degradation I: 5, 37
- L-tryptophan biosynthesis: 5, 20
- urea cycle: 5, 14
- indole-3-acetate biosynthesis II: 5, 14
- UMP biosynthesis II: 5, 21
- UMP biosynthesis III: 5, 21
- glyoxylate assimilation: 5, 40
- type I lipoteichoic acid biosynthesis (S. aureus): 5, 38
- partial TCA cycle (obligate autotrophs): 5, 31
- L-methionine biosynthesis II (plants): 5, 9
- sucrose biosynthesis I (from photosynthesis): 5, 68
- ethylene biosynthesis III (microbes): 5, 20
- folate polyglutamylation: 5, 32
- mannitol cycle: 5, 11
- sucrose degradation II (sucrose synthase): 5, 42
- incomplete reductive TCA cycle: 5, 41
- reductive TCA cycle II: 5, 36
- ppGpp biosynthesis: 5, 42
- sucrose biosynthesis II: 5, 44
- glycogen degradation II: 5, 33
- UDP-N-acetyl-D-glucosamine biosynthesis II: 5, 40
- UDP-N-acetyl-D-galactosamine biosynthesis II: 5, 36
- heme degradation I: 5, 28
- 3,8-divinyl-chlorophyllide a biosynthesis II (anaerobic): 5, 118
- hydrogen sulfide biosynthesis II (mammalian): 5, 20
- C4 photosynthetic carbon assimilation cycle, NADP-ME type: 5, 25
- NAD salvage pathway I (PNC VI cycle): 5, 10
- 4-amino-2-methyl-5-diphosphomethylpyrimidine biosynthesis II: 5, 16
- spermine and spermidine degradation II: 5, 2
- spermine and spermidine degradation I: 5, 11
- starch degradation II: 5, 6
- xyloglucan degradation II (exoglucanase): 5, 12
- docosahexaenoate biosynthesis I (lower eukaryotes): 5, 16
- stearate biosynthesis IV: 5, 22
- aliphatic glucosinolate biosynthesis, side chain elongation cycle: 5, 0
- (5Z)-dodecenoate biosynthesis II: 5, 8
- anandamide biosynthesis I: 5, 96
- palmitoyl ethanolamide biosynthesis: 5, 323
- 11-oxyandrogens biosynthesis: 5, 3
- phytate degradation I: 5, 17
- ubiquinol-10 biosynthesis (eukaryotic): 5, 29
- (5Z)-dodecenoate biosynthesis I: 5, 7
- CDP-diacylglycerol biosynthesis II: 4, 142
- D-myo-inositol (1,4,5)-trisphosphate biosynthesis: 4, 64
- L-tryptophan degradation X (mammalian, via tryptamine): 4, 30
- chitin degradation to ethanol: 4, 14
- vitamin K-epoxide cycle: 4, 5
- aerobic respiration II (cytochrome c) (yeast): 4, 87
- aerobic respiration I (cytochrome c): 4, 101
- cholesterol biosynthesis I: 4, 6
- phycourobilin biosynthesis: 4, 5
- phycoerythrobilin biosynthesis I: 4, 5
- ascorbate recycling (cytosolic): 4, 9
- PWY1ZNC-1: 4, 10
- phosphopantothenate biosynthesis I: 4, 14
- (S)-reticuline biosynthesis I: 4, 13
- glycine betaine degradation I: 4, 18
- ubiquinol-9 biosynthesis (eukaryotic): 4, 27
- UDP-N-acetyl-D-glucosamine biosynthesis I: 4, 20
- phosphatidylcholine acyl editing: 4, 45
- terminal O-glycans residues modification (via type 2 precursor disaccharide): 4, 5
- biosynthesis of Lewis epitopes (H. pylori): 4, 7
- gala-series glycosphingolipids biosynthesis: 4, 25
- 1D-myo-inositol hexakisphosphate biosynthesis IV (Dictyostelium): 4, 35
- L-selenocysteine biosynthesis II (archaea and eukaryotes): 4, 13
- photosynthetic 3-hydroxybutanoate biosynthesis (engineered): 4, 36
- ethylmalonyl-CoA pathway: 4, 12
- PWY66-429: 4, 26
- phosphatidate metabolism, as a signaling molecule: 4, 51
- flavonoid di-C-glucosylation: 4, 8
- NADH repair: 4, 7
- S-methyl-5-thio-alpha-D-ribose 1-phosphate degradation I: 4, 22
- formaldehyde oxidation I: 4, 18
- superpathway of fermentation (Chlamydomonas reinhardtii): 4, 12
- L-valine biosynthesis: 4, 34
- L-isoleucine biosynthesis III: 4, 34
- L-isoleucine biosynthesis II: 4, 30
- L-glutamate degradation V (via hydroxyglutarate): 4, 27
- adenosine nucleotides degradation II: 4, 38
- inosine-5'-phosphate biosynthesis I: 4, 8
- superpathway of 5-aminoimidazole ribonucleotide biosynthesis: 4, 28
- 5-aminoimidazole ribonucleotide biosynthesis II: 4, 28
- D-galactose degradation I (Leloir pathway): 4, 44
- flavonoid biosynthesis (in equisetum): 4, 10
- L-arginine degradation VI (arginase 2 pathway): 4, 7
- L-arginine biosynthesis I (via L-ornithine): 4, 15
- L-arginine biosynthesis IV (archaebacteria): 4, 15
- biotin-carboxyl carrier protein assembly: 4, 28
- L-phenylalanine biosynthesis II: 4, 10
- reactive oxygen species degradation: 4, 59
- CDP-diacylglycerol biosynthesis I: 4, 314
- sphingosine and sphingosine-1-phosphate metabolism: 4, 11
- L-tyrosine biosynthesis II: 4, 4
- glyoxylate cycle: 4, 15
- TCA cycle VI (Helicobacter): 4, 29
- TCA cycle VII (acetate-producers): 4, 29
- homocysteine and cysteine interconversion: 4, 24
- L-methionine biosynthesis I: 4, 10
- pyrimidine deoxyribonucleotide phosphorylation: 4, 40
- coenzyme A biosynthesis I (prokaryotic): 4, 11
- coenzyme A biosynthesis II (eukaryotic): 4, 11
- diphthamide biosynthesis II (eukaryotes): 4, 17
- dTDP-L-rhamnose biosynthesis: 4, 25
- pyrimidine deoxyribonucleotides de novo biosynthesis II: 4, 69
- pyridoxal 5'-phosphate biosynthesis I: 4, 16
- formaldehyde oxidation VII (THF pathway): 4, 34
- pyruvate fermentation to propanoate I: 4, 34
- superpathway of glyoxylate cycle and fatty acid degradation: 4, 35
- L-ascorbate biosynthesis I (L-galactose pathway): 4, 8
- guanosine ribonucleotides de novo biosynthesis: 4, 52
- NAD/NADP-NADH/NADPH cytosolic interconversion (yeast): 4, 20
- glycogen biosynthesis I (from ADP-D-Glucose): 4, 25
- L-ornithine biosynthesis II: 4, 7
- L-proline biosynthesis I: 4, 8
- glutathione-mediated detoxification II: 4, 61
- glutathione-mediated detoxification I: 4, 35
- 6-hydroxymethyl-dihydropterin diphosphate biosynthesis I: 4, 7
- toxoflavin biosynthesis: 4, 10
- guanosine nucleotides degradation II: 4, 28
- L-tryptophan degradation XI (mammalian, via kynurenine): 4, 7
- leukotriene biosynthesis: 4, 8
- NAD(P)/NADPH interconversion: 4, 83
- NAD biosynthesis from 2-amino-3-carboxymuconate semialdehyde: 4, 10
- NAD salvage pathway II (PNC IV cycle): 4, 8
- thiamine formation from pyrithiamine and oxythiamine (yeast): 4, 6
- PWY-8187: 4, 7
- phenylethanol biosynthesis: 4, 25
- L-phenylalanine degradation IV (mammalian, via side chain): 4, 27
- glycogen biosynthesis III (from alpha-maltose 1-phosphate): 4, 49
- heme b biosynthesis I (aerobic): 4, 21
- noradrenaline and adrenaline degradation: 4, 2
- brassinolide biosynthesis II: 4, 1
- dicranin biosynthesis: 4, 5
- very long chain fatty acid biosynthesis I: 4, 15
- fatty acid salvage: 4, 9
- seleno-amino acid biosynthesis (plants): 4, 15
- NADH repair (prokaryotes): 4, 7
- juniperonate biosynthesis: 4, 13
- icosapentaenoate biosynthesis III (8-desaturase, mammals): 4, 13
- lipoate biosynthesis and incorporation (yeast): 4, 19
- NADPH repair (eukaryotes): 4, 7
- NADPH repair (prokaryotes): 4, 7
- (9Z)-tricosene biosynthesis: 4, 11
- zymosterol biosynthesis: 4, 35
- phospholipid remodeling (phosphatidylethanolamine, yeast): 4, 83
- vitamin E biosynthesis (tocotrienols): 4, 3
- monoacylglycerol metabolism (yeast): 4, 26
- sterol:steryl ester interconversion (yeast): 4, 2
- arachidonate biosynthesis V (8-detaturase, mammals): 4, 14
- sciadonate biosynthesis: 4, 14
- dapdiamides biosynthesis: 4, 1
- gondoate biosynthesis (anaerobic): 4, 32
- pentachlorophenol degradation: 4, 23
- 2-arachidonoylglycerol biosynthesis: 4, 21
- stearate biosynthesis I (animals and fungi): 4, 17
- phytol degradation: 4, 50
- CDP-diacylglycerol biosynthesis III: 3, 31
- propanoate fermentation to 2-methylbutanoate: 3, 9
- glutathione-peroxide redox reactions: 3, 23
- NADPH to cytochrome c oxidase via plastocyanin: 3, 23
- photosynthesis light reactions: 3, 12
- 2-oxoisovalerate decarboxylation to isobutanoyl-CoA: 3, 10
- jasmonic acid biosynthesis: 3, 8
- pentose phosphate pathway (partial): 3, 11
- L-leucine biosynthesis: 3, 10
- L-methionine salvage from L-homocysteine: 3, 11
- glycine betaine degradation II (mammalian): 3, 18
- ubiquinol-9 biosynthesis (prokaryotic): 3, 26
- fatty acid biosynthesis initiation I: 3, 13
- complex N-linked glycan biosynthesis (plants): 3, 27
- protein O-mannosylation III (mammals, core M3): 3, 9
- chondroitin biosynthesis: 3, 3
- i antigen and I antigen biosynthesis: 3, 4
- trans-lycopene biosynthesis II (oxygenic phototrophs and green sulfur bacteria): 3, 6
- L-phenylalanine degradation III: 3, 15
- D-myo-inositol (1,3,4)-trisphosphate biosynthesis: 3, 34
- D-myo-inositol (3,4,5,6)-tetrakisphosphate biosynthesis: 3, 31
- D-myo-inositol (1,4,5,6)-tetrakisphosphate biosynthesis: 3, 31
- 1D-myo-inositol hexakisphosphate biosynthesis III (Spirodela polyrrhiza): 3, 9
- phosphatidylethanolamine biosynthesis II: 3, 10
- choline biosynthesis III: 3, 32
- phosphatidylcholine biosynthesis I: 3, 12
- type IV lipoteichoic acid biosynthesis (S. pneumoniae): 3, 9
- UDP-alpha-D-glucuronate biosynthesis (from myo-inositol): 3, 7
- superpathway of phospholipid biosynthesis II (plants): 3, 6
- 2-oxoglutarate decarboxylation to succinyl-CoA: 3, 20
- Entner-Doudoroff pathway II (non-phosphorylative): 3, 22
- ceramide de novo biosynthesis: 3, 5
- acetyl-CoA fermentation to butanoate: 3, 11
- D-myo-inositol (1,4,5)-trisphosphate degradation: 3, 19
- chitin degradation II (Vibrio): 3, 6
- beta-(1,4)-mannan degradation: 3, 13
- L-asparagine degradation III (mammalian): 3, 11
- urate conversion to allantoin I: 3, 3
- flavonoid biosynthesis: 3, 8
- naringenin biosynthesis (engineered): 3, 8
- L-tyrosine degradation I: 3, 13
- plastoquinol-9 biosynthesis I: 3, 7
- drosopterin and aurodrosopterin biosynthesis: 3, 5
- L-histidine degradation III: 3, 6
- ethylene biosynthesis I (plants): 3, 3
- pentose phosphate pathway (oxidative branch) I: 3, 17
- ethanol degradation II: 3, 28
- ethanol degradation IV: 3, 30
- acetylene degradation: 3, 11
- pyruvate fermentation to acetate II: 3, 7
- ethanolamine utilization: 3, 11
- L-lysine fermentation to acetate and butanoate: 3, 12
- pyruvate fermentation to isobutanol (engineered): 3, 28
- L-isoleucine biosynthesis IV: 3, 29
- (R)- and (S)-3-hydroxybutanoate biosynthesis (engineered): 3, 19
- ketogenesis: 3, 18
- fatty acid beta-oxidation (peroxisome, yeast): 3, 21
- S-adenosyl-L-methionine cycle II: 3, 6
- S-adenosyl-L-methionine salvage I: 3, 7
- L-cysteine biosynthesis VI (reverse transsulfuration): 3, 15
- (aminomethyl)phosphonate degradation: 3, 12
- glyphosate degradation III: 3, 12
- adenosine ribonucleotides de novo biosynthesis: 3, 49
- adenosine deoxyribonucleotides de novo biosynthesis II: 3, 60
- putrescine biosynthesis II: 3, 10
- L-arginine degradation IV (arginine decarboxylase/agmatine deiminase pathway): 3, 10
- inosine-5'-phosphate biosynthesis III: 3, 8
- L-alanine degradation II (to D-lactate): 3, 11
- L-arginine degradation I (arginase pathway): 3, 10
- nitric oxide biosynthesis II (mammals): 3, 4
- ectoine biosynthesis: 3, 19
- dipicolinate biosynthesis: 3, 20
- 3-dehydroquinate biosynthesis II (archaea): 3, 19
- L-homoserine biosynthesis: 3, 23
- cardiolipin biosynthesis I: 3, 11
- chitin biosynthesis: 3, 38
- L-tyrosine biosynthesis III: 3, 3
- L-phenylalanine biosynthesis I: 3, 15
- L-tyrosine biosynthesis I: 3, 15
- UTP and CTP dephosphorylation II: 3, 8
- UTP and CTP de novo biosynthesis: 3, 42
- taurine biosynthesis II: 3, 2
- taurine biosynthesis I: 3, 4
- pyrimidine ribonucleosides salvage I: 3, 20
- nucleoside and nucleotide degradation (archaea): 3, 72
- Fe(II) oxidation: 3, 85
- PWY-5386-1: 3, 12
- guanosine deoxyribonucleotides de novo biosynthesis II: 3, 60
- tetrahydrofolate biosynthesis: 3, 9
- dTMP de novo biosynthesis (mitochondrial): 3, 20
- diphthamide biosynthesis I (archaea): 3, 21
- thiazole component of thiamine diphosphate biosynthesis I: 3, 35
- methyl ketone biosynthesis (engineered): 3, 35
- stellatic acid biosynthesis: 3, 41
- reductive acetyl coenzyme A pathway I (homoacetogenic bacteria): 3, 11
- formate assimilation into 5,10-methylenetetrahydrofolate: 3, 11
- all-trans-farnesol biosynthesis: 3, 38
- bisabolene biosynthesis (engineered): 3, 38
- sucrose degradation IV (sucrose phosphorylase): 3, 34
- D-sorbitol degradation I: 3, 7
- sucrose degradation III (sucrose invertase): 3, 17
- D-galactose detoxification: 3, 26
- glycine cleavage: 3, 15
- glycine biosynthesis II: 3, 15
- glucosylglycerol biosynthesis: 3, 35
- glucose and glucose-1-phosphate degradation: 3, 30
- D-glucuronate degradation I: 3, 4
- L-ascorbate biosynthesis IV (animals, D-glucuronate pathway): 3, 5
- PWY-8142: 3, 10
- glycogen biosynthesis II (from UDP-D-Glucose): 3, 5
- glycine betaine degradation III: 3, 17
- 6-hydroxymethyl-dihydropterin diphosphate biosynthesis IV (Plasmodium): 3, 4
- 6-hydroxymethyl-dihydropterin diphosphate biosynthesis III (Chlamydia): 3, 11
- guanosine nucleotides degradation III: 3, 25
- heme b biosynthesis II (oxygen-independent): 3, 14
- inosine 5'-phosphate degradation: 3, 26
- superpathway of nicotine biosynthesis: 3, 10
- nicotine biosynthesis: 3, 10
- UDP-N-acetyl-D-galactosamine biosynthesis III: 3, 18
- crotonyl-CoA/ethylmalonyl-CoA/hydroxybutyryl-CoA cycle (engineered): 3, 4
- GDP-mannose biosynthesis: 3, 20
- L-dopa and L-dopachrome biosynthesis: 3, 51
- NAD salvage pathway V (PNC V cycle): 3, 9
- aerobic respiration III (alternative oxidase pathway): 3, 77
- tetrapyrrole biosynthesis II (from glycine): 3, 7
- L-proline biosynthesis III: 3, 5
- protocatechuate degradation I (meta-cleavage pathway): 3, 7
- coenzyme A biosynthesis III (archaea): 3, 11
- L-serine biosynthesis I: 3, 8
- cardiolipin biosynthesis II: 3, 7
- cardiolipin biosynthesis III: 3, 7
- succinate to cytochrome c oxidase via plastocyanin: 3, 34
- beta-alanine biosynthesis II: 3, 34
- L-threonine degradation I: 3, 2
- heme b biosynthesis V (aerobic): 3, 17
- N-methyl-Δ1-pyrrolinium cation biosynthesis: 3, 9
- allantoin degradation IV (anaerobic): 3, 1
- melatonin degradation I: 3, 14
- methylhalides biosynthesis (plants): 3, 22
- 8-oxo-(d)GTP detoxification I: 3, 5
- caffeine degradation III (bacteria, via demethylation): 3, 11
- cholesterol biosynthesis III (via desmosterol): 3, 5
- assimilatory sulfate reduction III: 3, 10
- L-ascorbate degradation III: 3, 8
- docosahexaenoate biosynthesis IV (4-desaturase, mammals): 3, 6
- ergosterol biosynthesis II: 3, 36
- L-proline degradation I: 3, 9
- phospholipid remodeling (phosphatidylcholine, yeast): 3, 36
- hypoglycin biosynthesis: 3, 3
- triacylglycerol degradation: 3, 39
- (4Z,7Z,10Z,13Z,16Z)-docosa-4,7,10,13,16-pentaenoate biosynthesis II (4-desaturase): 3, 6
- sulfide oxidation IV (metazoa): 3, 19
- phospholipid desaturation: 3, 2
- heme b biosynthesis IV (Gram-positive bacteria): 3, 10
- protein S-nitrosylation and denitrosylation: 3, 5
- chlorophyll cycle: 3, 1
- anandamide biosynthesis II: 3, 48
- arsenate detoxification I: 3, 6
- arsenic detoxification (yeast): 3, 4
- succinate to chytochrome c oxidase via cytochrome c6: 3, 34
- 5'-deoxyadenosine degradation II: 3, 16
- backdoor pathway of androgen biosynthesis: 3, 3
- propanoyl-CoA degradation II: 3, 40
- formaldehyde oxidation II (glutathione-dependent): 3, 11
- flavonol biosynthesis: 3, 3
- acrylate degradation: 3, 40
- guanosine nucleotides degradation I: 3, 25
- betaxanthin biosynthesis: 3, 5
- sucrose degradation V (sucrose alpha-glucosidase): 3, 26
- ubiquinol-10 biosynthesis (prokaryotic): 3, 26
- pyruvate decarboxylation to acetyl CoA: 3, 26
- H. pylori 26695 O-antigen biosynthesis: 3, 4
- ergosterol biosynthesis I: 3, 5
- L-tyrosine degradation III: 3, 12
- mannitol degradation II: 2, 7
- 2'-deoxymugineic acid phytosiderophore biosynthesis: 2, 3
- glycerol-3-phosphate shuttle: 2, 18
- L-carnitine biosynthesis: 2, 4
- Spodoptera littoralis pheromone biosynthesis: 2, 1
- even iso-branched-chain fatty acid biosynthesis: 2, 7
- phytochromobilin biosynthesis: 2, 2
- butanol and isobutanol biosynthesis (engineered): 2, 8
- assimilatory sulfate reduction I: 2, 3
- ascorbate glutathione cycle: 2, 6
- phosphopantothenate biosynthesis III (archaebacteria): 2, 6
- 3-methylbutanol biosynthesis (engineered): 2, 4
- 2-methylcitrate cycle II: 2, 4
- 2-methylcitrate cycle I: 2, 4
- alkylnitronates degradation: 2, 8
- ubiquinol-8 biosynthesis (eukaryotic): 2, 8
- ubiquinol-8 biosynthesis (prokaryotic): 2, 8
- cobalamin salvage (eukaryotic): 2, 6
- wax esters biosynthesis II: 2, 20
- protein O-mannosylation I (yeast): 2, 7
- protein O-mannosylation II (mammals, core M1 and core M2): 2, 7
- mucin core 1 and core 2 O-glycosylation: 2, 12
- glycosaminoglycan-protein linkage region biosynthesis: 2, 36
- plastoquinol-9 biosynthesis II: 2, 9
- tRNA splicing I: 2, 7
- cell-surface glycoconjugate-linked phosphocholine biosynthesis: 2, 8
- phosphatidylcholine biosynthesis II: 2, 6
- GDP-L-fucose biosynthesis II (from L-fucose): 2, 1
- poly(ribitol phosphate) wall teichoic acid biosynthesis I (B. subtilis): 2, 2
- poly(ribitol phosphate) wall teichoic acid biosynthesis II (S. aureus): 2, 2
- L-selenocysteine biosynthesis I (bacteria): 2, 10
- nicotinate degradation III: 2, 4
- anteiso-branched-chain fatty acid biosynthesis: 2, 7
- odd iso-branched-chain fatty acid biosynthesis: 2, 7
- quinate degradation II: 2, 4
- 3-dehydroquinate biosynthesis I: 2, 10
- superpathway of fatty acid biosynthesis initiation (E. coli): 2, 17
- fructose 2,6-bisphosphate biosynthesis: 2, 15
- D-myo-inositol-5-phosphate metabolism: 2, 14
- protein N-glycosylation processing phase (plants and animals): 2, 16
- chitin degradation III (Serratia): 2, 6
- chitin degradation I (archaea): 2, 7
- (1,4)-beta-D-xylan degradation: 2, 60
- creatinine degradation II: 2, 2
- urate conversion to allantoin II: 2, 2
- urate conversion to allantoin III: 2, 2
- 2-amino-3-carboxymuconate semialdehyde degradation to 2-hydroxypentadienoate: 2, 2
- 2-amino-3-carboxymuconate semialdehyde degradation to glutaryl-CoA: 2, 2
- rosmarinic acid biosynthesis I: 2, 9
- xanthohumol biosynthesis: 2, 4
- coumarins biosynthesis (engineered): 2, 1
- erythro-tetrahydrobiopterin biosynthesis I: 2, 2
- threo-tetrahydrobiopterin biosynthesis: 2, 2
- S-methyl-5'-thioadenosine degradation I: 2, 8
- gamma-glutamyl cycle: 2, 10
- hopanoid biosynthesis (bacteria): 2, 1
- diploterol and cycloartenol biosynthesis: 2, 1
- superpathway of glycolysis and the Entner-Doudoroff pathway: 2, 6
- ethanol degradation III: 2, 20
- methanogenesis from acetate: 2, 3
- acetate and ATP formation from acetyl-CoA I: 2, 3
- pyruvate fermentation to acetate IV: 2, 3
- gallate degradation III (anaerobic): 2, 3
- 2-deoxy-D-ribose degradation II: 2, 10
- pyruvate fermentation to (R)-acetoin I: 2, 21
- pyruvate fermentation to (S)-acetoin: 2, 21
- 2-methylpropene degradation: 2, 18
- methyl tert-butyl ether degradation: 2, 18
- pyruvate fermentation to butanol II (engineered): 2, 18
- pyruvate fermentation to butanol I: 2, 18
- pyruvate fermentation to butanoate: 2, 18
- crotonate fermentation (to acetate and cyclohexane carboxylate): 2, 18
- glutaryl-CoA degradation: 2, 18
- polyhydroxybutanoate biosynthesis: 2, 10
- pyruvate fermentation to hexanol (engineered): 2, 18
- L-cysteine biosynthesis I: 2, 9
- mycobactin biosynthesis: 2, 13
- 4-aminobenzoate biosynthesis: 2, 2
- purine ribonucleosides degradation: 2, 16
- adenine and adenosine salvage III: 2, 32
- L-methionine degradation I (to L-homocysteine): 2, 3
- adenine salvage: 2, 24
- sulfate activation for sulfonation: 2, 8
- adenosine deoxyribonucleotides de novo biosynthesis: 2, 60
- L-arginine degradation III (arginine decarboxylase/agmatinase pathway): 2, 8
- putrescine biosynthesis I: 2, 8
- PWY-8188: 2, 8
- trehalose degradation VI (periplasmic): 2, 14
- spermidine biosynthesis III: 2, 18
- L-arginine degradation VII (arginase 3 pathway): 2, 3
- putrescine biosynthesis III: 2, 12
- secologanin and strictosidine biosynthesis: 2, 4
- L-tryptophan degradation VI (via tryptamine): 2, 6
- psilocybin biosynthesis: 2, 3
- L-aspartate degradation II: 2, 13
- norspermidine biosynthesis: 2, 17
- platensimycin biosynthesis: 2, 17
- L-methionine biosynthesis IV: 2, 17
- cremeomycin biosynthesis: 2, 17
- grixazone biosynthesis: 2, 17
- spermidine biosynthesis II: 2, 17
- choline degradation IV: 2, 4
- glycine betaine biosynthesis I (Gram-negative bacteria): 2, 5
- glycine betaine biosynthesis III (plants): 2, 4
- choline degradation I: 2, 5
- uracil degradation I (reductive): 2, 7
- L-isoleucine biosynthesis V: 2, 8
- superoxide radicals degradation: 2, 38
- CMP phosphorylation: 2, 37
- itaconate degradation: 2, 3
- L-cysteine biosynthesis III (from L-homocysteine): 2, 20
- L-cysteine degradation III: 2, 12
- pyrimidine ribonucleosides salvage III: 2, 2
- pyrimidine deoxyribonucleosides degradation: 2, 6
- pyrimidine deoxyribonucleosides salvage: 2, 8
- pyrimidine ribonucleosides degradation: 2, 6
- pyrimidine ribonucleosides salvage II: 2, 6
- xylitol degradation: 2, 4
- purine deoxyribonucleosides salvage: 2, 36
- biotin biosynthesis from 8-amino-7-oxononanoate I: 2, 4
- guanosine deoxyribonucleotides de novo biosynthesis I: 2, 60
- dolichol and dolichyl phosphate biosynthesis: 2, 3
- catecholamine biosynthesis: 2, 4
- dTDP-L-daunosamine biosynthesis: 2, 4
- dTDP-4-O-demethyl-beta-L-noviose biosynthesis: 2, 4
- thiazole component of thiamine diphosphate biosynthesis II: 2, 25
- unsaturated, even numbered fatty acid beta-oxidation: 2, 21
- enterobactin biosynthesis: 2, 9
- choline biosynthesis I: 2, 7
- polyphosphate metabolism: 2, 2
- flavin biosynthesis IV (mammalian): 2, 6
- methyl phomopsenoate biosynthesis: 2, 14
- nitrate reduction II (assimilatory): 2, 5
- trans, trans-farnesyl diphosphate biosynthesis: 2, 36
- lacto-series glycosphingolipids biosynthesis: 2, 3
- tetrahydrofolate salvage from 5,10-methenyltetrahydrofolate: 2, 8
- GDP-D-rhamnose biosynthesis: 2, 10
- GDP-6-deoxy-D-talose biosynthesis: 2, 10
- alginate biosynthesis II (bacterial): 2, 95
- alginate biosynthesis I (algal): 2, 95
- UDP-alpha-D-glucose biosynthesis I: 2, 27
- trehalose degradation II (cytosolic): 2, 15
- trehalose degradation V: 2, 26
- GDP-glucose biosynthesis: 2, 26
- L-idonate degradation: 2, 2
- sorbitol biosynthesis II: 2, 5
- GABA shunt: 2, 5
- L-glutamate degradation XI (reductive Stickland reaction): 2, 9
- PWY-8346: 2, 10
- ammonia assimilation cycle II: 2, 17
- ammonia assimilation cycle I: 2, 25
- glutaminyl-tRNAgln biosynthesis via transamidation: 2, 6
- ammonia assimilation cycle III: 2, 15
- glutathione biosynthesis: 2, 6
- glycerol degradation I: 2, 4
- creatine biosynthesis: 2, 2
- L-arabinose degradation IV: 2, 4
- D-xylose degradation IV: 2, 4
- glycolate and glyoxylate degradation II: 2, 11
- glycerophosphodiester degradation: 2, 42
- methylglyoxal degradation I: 2, 10
- ipsdienol biosynthesis: 2, 40
- mono-trans, poly-cis decaprenyl phosphate biosynthesis: 2, 38
- guanine and guanosine salvage II: 2, 26
- 6-hydroxymethyl-dihydropterin diphosphate biosynthesis II (Methanocaldococcus): 2, 2
- tetrahydromethanopterin biosynthesis: 2, 2
- tetrahydrofolate biosynthesis II: 2, 6
- L-methionine biosynthesis III: 2, 3
- L-threonine biosynthesis: 2, 29
- ferrichrome A biosynthesis: 2, 11
- 3-hydroxy-4-methyl-anthranilate biosynthesis I: 2, 7
- 3-hydroxy-4-methyl-anthranilate biosynthesis II: 2, 7
- L-tryptophan degradation to 2-amino-3-carboxymuconate semialdehyde: 2, 7
- L-arabinose degradation II: 2, 4
- traumatin and (Z)-3-hexen-1-yl acetate biosynthesis: 2, 5
- mannitol biosynthesis: 2, 7
- beta-1,4-D-mannosyl-N-acetyl-D-glucosamine degradation: 2, 10
- 1,5-anhydrofructose degradation: 2, 16
- propanoyl CoA degradation I: 2, 11
- mRNA capping I: 2, 7
- phosphatidylinositol biosynthesis I (bacteria): 2, 17
- myo-inositol biosynthesis: 2, 14
- streptomycin biosynthesis: 2, 26
- myo-, chiro- and scyllo-inositol degradation: 2, 5
- myo-inositol degradation I: 2, 15
- NAD salvage pathway III (to nicotinamide riboside): 2, 17
- CMP-N-acetylneuraminate biosynthesis I (eukaryotes): 2, 1
- nitrate reduction V (assimilatory): 2, 10
- hydroxymethylpyrimidine salvage: 2, 4
- L-citrulline degradation: 2, 2
- superpathway of ornithine degradation: 2, 10
- methylgallate degradation: 2, 6
- Methanobacterium thermoautotrophicum biosynthetic metabolism: 2, 8
- CO2 fixation into oxaloacetate (anaplerotic): 2, 16
- L-cysteine biosynthesis IX (Trichomonas vaginalis): 2, 6
- phosphatidylglycerol biosynthesis I (plastidic): 2, 6
- phosphatidylglycerol biosynthesis II (non-plastidic): 2, 6
- phosphatidylethanolamine biosynthesis I: 2, 4
- starch degradation V: 2, 23
- L-phenylalanine biosynthesis III (cytosolic, plants): 2, 8
- L-cysteine biosynthesis VII (from S-sulfo-L-cysteine): 2, 5
- pseudouridine degradation: 2, 4
- 4-amino-2-methyl-5-diphosphomethylpyrimidine biosynthesis: 2, 5
- pyruvate fermentation to acetate V: 2, 6